A KEGG organism pathway
Organism: Leishmania panamensis (Eukaryotes > Protists > Euglenozoa > Kinetoplasts)
Derived from the reference map by orthology, which does not show that the pathway is active here.
Only part of this genome's gene assignments is listed here.

## Genes
  LPMP_270250: flap endonuclease-1 (FEN-1), putative [K04799; EC 3.1.-.-]
  LPMP_271870: endo/exonuclease Mre11, putative [K10865]
  LPMP_280540: RAD50 DNA repair-like protein [K10866; EC 3.6.-.-]

This pathway is Non-homologous end-joining - Leishmania panamensis.
KEGG pathway lpan03450
Class: Genetic Information Processing > Replication and repair
